# Lipid metabolism > fatty acid biosynthesis > plastidial fatty acid synthase (ptFAS) system > elongation of exogenous fatty acid chains > medium-chain acyl-ACP synthetase

Organism: Helianthus annuus
Source: MapMan bin assignment (PLAZA 5.0)

Genes assigned to this bin (1):
- HanXRQChr01g0022111

Identifier: 5.1.4.6.1
Parent bin: Lipid metabolism > fatty acid biosynthesis > plastidial fatty acid synthase (ptFAS) system > elongation of exogenous fatty acid chains
